MapMan bin: Solute transport > channels > MCU calcium uniporter complex > regulator component MICU
Species: Acer truncatum
Database: MapMan bin assignment (PLAZA 5.0)
Identifier: 24.3.15.2
Parent bin: Solute transport > channels > MCU calcium uniporter complex

Genes assigned to this bin (2):
- Atru.chr7.297
- Atru.chr7.2483
